UDP-β-L-rhamnose biosynthesis

Organism: Zea mays B73
Source: MaizeGDB_E2P2_B73 E2P2 pathway table (computationally predicted pathway/genome database)

Reactions in order:
1. UDP-α-D-glucose => H2O + UDP-4-dehydro-6-deoxy-α-D-glucose (EC 4.2.1.76; UDP-GLUCOSE-46-DEHYDRATASE-RXN)
   enzyme: UDP-glucose 4,6-dehydratase, encoded by Zm00001eb012590, Zm00001eb043460, Zm00001eb155810, Zm00001eb155820, Zm00001eb209990, Zm00001eb284390, Zm00001eb397570
2. UDP-4-dehydro-6-deoxy-α-D-glucose <=> UDP-4-dehydro-β-L-rhamnose (EC 5.1.3; RXN-18332)
   no enzyme is linked to this step in the database
3. UDP-4-dehydro-β-L-rhamnose + NADPH + H+ => UDP-β-L-rhamnose + NADP+ (EC 1.1.1; RXN-10740)
   no enzyme is linked to this step in the database

Genes (7): Zm00001eb012590, Zm00001eb043460, Zm00001eb155810, Zm00001eb155820, Zm00001eb209990, sm1, Zm00001eb397570

Identifier: PWY-3261
Synonyms: UDP-L-rhamnose biosynthesis
Pathway class: UDP-sugar Biosynthesis
Evidence in the reference record: computational

Summary (from the reference record of this pathway):
General Information: L-Rhamnose is a component of the plant cell wall pectic polysaccharides rhamnogalacturonan I and rhamnogalacturonan II and is also present in diverse secondary metabolites incliding anthocyanins, flavonoids and triterpenoids. Rhamnosyl transferases have been shown to utilize UDP-β-L-rhamnose as the donor substrate [PMID 1939145, 15020741], although in mung bean (Vigna radiata), both dTDP-β-L-Rhamnose and UDP-β-L-rhamnose were reported to act as sugar donors for the rhamnosylation of flavonoids [PMID 13864832]. In general UDP-D-glucose is used in plants rather than dTDP-D-glucose as a precursor in the de novo synthesis of L-rhamnose. Pathway Characteristics: Although the biosynthesis of UDP-L-rhamnose from UDP-D-glucose in Arabidopsis is thought to occur in one step through trifunctional enzymes (see reaction UDP-α-D-glucose + NADPH + H+ = UDP-L-rhamnose + NADP+ + H2O) [PMID 11554483], a second route has been postulated which presumes two enzymatic steps: first the conversion of UDP-D-glucose into UDP-4-keto-6-deoxy-L-mannose via an unidentified UDP-D-glucose-4,6-dehydratase followed by a final conversion to UDP-L-rhamnose via NRS/ER, an enzyme which has been shown to be able to catalyse in vitro the conversion of UDP-4-keto-6-deoxy-L-mannose into UDP-L-rhamnose [PMID 15020741]. To date RHM1 (a paralog of MUM4 which has been postulated to have the trifunctional activity mention hereabove) has been shown to possess a dehydratase domain that can catalyze the conversion of UDP-D-glucose into the reaction intermediate UDP-4-dehydro-6-deoxy-D-glucose; the enzyme could not however be fully expressed in E. coli [PMID 16766693].
